Chorismate biosynthesis in Micavibrio aeruginosavorus ARL-13

Class: Metabolic intermediate biosynthesis. Proteins placed by automatic annotation (unreviewed entries).

Sub-pathway: chorismate from D-erythrose 4-phosphate and phosphoenolpyruvate
Step 2 of 7: 3-dehydroquinate synthase (EC 4.2.3.4). Genes: aroB (MICA_1460, G2KND0)
  7-phospho-2-dehydro-3-deoxy-D-arabino-heptonate = 3-dehydroquinate + phosphate [RHEA:21968]
Step 3 of 7: 3-dehydroquinate dehydratase (EC 4.2.1.10). Genes: aroQ (MICA_2265, G2KT24)
  3-dehydroquinate = 3-dehydroshikimate + H2O [RHEA:21096]
Step 4 of 7: shikimate dehydrogenase (NADP(+)) (EC 1.1.1.25). Genes: aroE (MICA_2474, G2KNY0)
  shikimate + NADP(+) = 3-dehydroshikimate + NADPH + H(+) [RHEA:17737]
Step 5 of 7: shikimate kinase (EC 2.7.1.71). Genes: aroK (MICA_1461, G2KND1)
  shikimate + ATP = 3-phosphoshikimate + ADP + H(+) [RHEA:13121]
Step 6 of 7: 3-phosphoshikimate 1-carboxyvinyltransferase (EC 2.5.1.19). Genes: aroA (MICA_151, G2KNZ0)
  3-phosphoshikimate + phosphoenolpyruvate = 5-O-(1-carboxyvinyl)-3-phosphoshikimate + phosphate [RHEA:21256]
Step 7 of 7: chorismate synthase (EC 4.2.3.5). Genes: aroC (MICA_799, G2KR86)
  5-O-(1-carboxyvinyl)-3-phosphoshikimate = chorismate + phosphate [RHEA:21020]
